Galactose metabolism - Pseudomonas lijiangensis
KEGG pathway plij00052
Organism: Pseudomonas lijiangensis (Prokaryotes > Bacteria > other Gammaproteobacteria > Pseudomonas)
Projected from a reference pathway through KEGG orthologs, so not all of it need apply to this organism.
Class: Metabolism > Carbohydrate metabolism

Galactonate degradation, De Ley-Doudoroff pathway, galactonate => glycerate-3P (module M00552, complete in this genome):
(1) D-Galactonate => 2-Dehydro-3-deoxy-D-galactonate. D-Galactonate <=> 2-Dehydro-3-deoxy-D-galactonate + H2O (R03033, EC 4.2.1.6). Catalysed by galactonate dehydratase: dgoD (KQP88_14645).
(2) 2-Dehydro-3-deoxy-D-galactonate => 2-Dehydro-3-deoxy-6-phospho-D-galactonate. ATP + 2-Dehydro-3-deoxy-D-galactonate <=> ADP + 2-Dehydro-3-deoxy-6-phospho-D-galactonate (R03387, EC 2.7.1.58). Catalysed by 2-dehydro-3-deoxygalactonokinase: KQP88_14655.
(3) 2-Dehydro-3-deoxy-6-phospho-D-galactonate => D-Glyceraldehyde 3-phosphate. 2-Dehydro-3-deoxy-6-phospho-D-galactonate <=> Pyruvate + D-Glyceraldehyde 3-phosphate (R01064, EC 4.1.2.21). Catalysed by 2-dehydro-3-deoxyphosphogalactonate aldolase: KQP88_14650.
(4) D-Glyceraldehyde 3-phosphate => 3-Phospho-D-glyceroyl phosphate. D-Glyceraldehyde 3-phosphate + Orthophosphate + NAD+ <=> 3-Phospho-D-glyceroyl phosphate + NADH + H+ (R01061, EC 1.2.1.12). Catalysed by glyceraldehyde 3-phosphate dehydrogenase (phosphorylating): gap (KQP88_05060), KQP88_15070.
(5) 3-Phospho-D-glyceroyl phosphate => 3-Phospho-D-glycerate. ATP + 3-Phospho-D-glycerate <=> ADP + 3-Phospho-D-glyceroyl phosphate (R01512, EC 2.7.2.3). Catalysed by phosphoglycerate kinase: KQP88_02385.

UDP-Galf biosynthesis, UDP-Glc => UDP-Galf (module M01004, complete in this genome):
(1) UDP-glucose <=> UDP-alpha-D-galactose (R00291, EC 5.1.3.2). Catalysed by UDP-glucose 4-epimerase: galE (KQP88_07280), KQP88_21665.
(2) UDP-alpha-D-galactose <=> UDP-alpha-D-galactofuranose (R00505, EC 5.4.99.9). Catalysed by UDP-galactopyranose mutase: glf (KQP88_07290).

Further reactions:
D-Galactose <=> alpha-D-Galactose (R10619, EC 5.1.3.3). Catalysed by aldose 1-epimerase: KQP88_11680.
alpha-D-Glucose <=> alpha-D-Glucose 6-phosphate. ATP + alpha-D-Glucose <=> ADP + alpha-D-Glucose 6-phosphate (R01786, EC 2.7.1.2). Catalysed by glucokinase: KQP88_05070.
D-Glucose 1-phosphate <=> UDP-glucose. UTP + D-Glucose 1-phosphate <=> Diphosphate + UDP-glucose (R00289, EC 2.7.7.9). Catalysed by UTP--glucose-1-phosphate uridylyltransferase: galU (KQP88_11005).
D-Glucose 1-phosphate <=> alpha-D-Glucose 6-phosphate (R00959, EC 5.4.2.2). Catalysed by phosphoglucomutase: pgm (KQP88_13520); phosphomannomutase / phosphoglucomutase: KQP88_00725.

Modules complete in this genome:
Galactonate degradation, De Ley-Doudoroff pathway, galactonate => glycerate-3P (M00552)
UDP-Galf biosynthesis, UDP-Glc => UDP-Galf (M01004)
